Paraburkholderia_fungorum_MAG_07_testmultiplegenomes (TheMEMOLab/SalmonMicrobialGenomeAtlas_SMGA): Tryptophan metabolism
Organism: Paraburkholderia fungorum
16 reactions and 31 genes.

1. Acetyl Coenzyme A C-Acetyltransferase, EC 2.3.1.9
   2 Acetyl-CoA <=> Acetoacetyl-CoA + CoA  (cytosol)
   Genes: (Paraburkholderia_fungorum_MAG_07__testmultiplegenomes.RAST.CDS.3360 or Paraburkholderia_fungorum_MAG_07__testmultiplegenomes.RAST.CDS.1542 or Paraburkholderia_fungorum_MAG_07__testmultiplegenomes.RAST.CDS.3361 or Paraburkholderia_fungorum_MAG_07__testmultiplegenomes.RAST.CDS.988 or Paraburkholderia_fungorum_MAG_07__testmultiplegenomes.RAST.CDS.3354 or Paraburkholderia_fungorum_MAG_07__testmultiplegenomes.RAST.CDS.1123 or Paraburkholderia_fungorum_MAG_07__testmultiplegenomes.RAST.CDS.367 or Paraburkholderia_fungorum_MAG_07__testmultiplegenomes.RAST.CDS.8018 or Paraburkholderia_fungorum_MAG_07__testmultiplegenomes.RAST.CDS.7992) or (Paraburkholderia_fungorum_MAG_07__testmultiplegenomes.RAST.CDS.7992 or Paraburkholderia_fungorum_MAG_07__testmultiplegenomes.RAST.CDS.367 or Paraburkholderia_fungorum_MAG_07__testmultiplegenomes.RAST.CDS.5886 or Paraburkholderia_fungorum_MAG_07__testmultiplegenomes.RAST.CDS.3354 or Paraburkholderia_fungorum_MAG_07__testmultiplegenomes.RAST.CDS.5175 or Paraburkholderia_fungorum_MAG_07__testmultiplegenomes.RAST.CDS.988 or Paraburkholderia_fungorum_MAG_07__testmultiplegenomes.RAST.CDS.1575 or Paraburkholderia_fungorum_MAG_07__testmultiplegenomes.RAST.CDS.3361 or Paraburkholderia_fungorum_MAG_07__testmultiplegenomes.RAST.CDS.1542 or Paraburkholderia_fungorum_MAG_07__testmultiplegenomes.RAST.CDS.1621 or Paraburkholderia_fungorum_MAG_07__testmultiplegenomes.RAST.CDS.3360)

2. anthranilate synthase, EC 4.1.3.27
   chorismate + L-glutamine => anthranilate + L-glutamate + H+ + Pyruvate  (cytosol)
   Genes: Paraburkholderia_fungorum_MAG_07__testmultiplegenomes.RAST.CDS.6193 and Paraburkholderia_fungorum_MAG_07__testmultiplegenomes.RAST.CDS.6194

3. anthranilate phosphoribosyltransferase, EC 2.4.2.18
   anthranilate + 5-Phospho-alpha-D-ribose 1-diphosphate => Diphosphate + N-(5-Phospho-D-ribosyl)anthranilate  (cytosol)
   Genes: Paraburkholderia_fungorum_MAG_07__testmultiplegenomes.RAST.CDS.6192

4. phosphoribosylanthranilate isomerase, EC 5.3.1.24
   N-(5-Phospho-D-ribosyl)anthranilate <=> 1-(2-Carboxyphenylamino)-1-deoxy-D-ribulose 5-phosphate  (cytosol)
   Genes: Paraburkholderia_fungorum_MAG_07__testmultiplegenomes.RAST.CDS.2311

5. indole-3-glycerol-phosphate synthase, EC 4.1.1.48
   1-(2-Carboxyphenylamino)-1-deoxy-D-ribulose 5-phosphate + H+ => C-(3-Indolyl)-glycerol 3-phosphate + CO2 + H2O  (cytosol)
   Genes: Paraburkholderia_fungorum_MAG_07__testmultiplegenomes.RAST.CDS.6191

6. tryptophan synthase (indoleglycerol phosphate), EC 4.2.1.20
   C-(3-Indolyl)-glycerol 3-phosphate + L-serine => Glyceraldehyde 3-phosphate + H2O + L-tryptophan  (cytosol)
   Genes: Paraburkholderia_fungorum_MAG_07__testmultiplegenomes.RAST.CDS.2312 and Paraburkholderia_fungorum_MAG_07__testmultiplegenomes.RAST.CDS.2314

7. (1S,2R)-1-C-(indol-3-yl)glycerol 3-phosphate
   C-(3-Indolyl)-glycerol 3-phosphate <=> Glyceraldehyde 3-phosphate + Indole  (cytosol)
   Genes: Paraburkholderia_fungorum_MAG_07__testmultiplegenomes.RAST.CDS.2314 and Paraburkholderia_fungorum_MAG_07__testmultiplegenomes.RAST.CDS.2312

8. tryptophan synthase (indole), EC 4.2.1.122, 4.2.1.20
   Indole + L-serine => H2O + L-tryptophan  (cytosol)
   Genes: Paraburkholderia_fungorum_MAG_07__testmultiplegenomes.RAST.CDS.2314 and Paraburkholderia_fungorum_MAG_07__testmultiplegenomes.RAST.CDS.2312

9. L-Tryptophan:Oxygen 2, 3-Oxidoreductase (Decyclizing), EC 1.13.11.11, 1.13.11.52
   O2 + L-tryptophan => N-formyl-L-kynurenine  (cytosol)
   Genes: Paraburkholderia_fungorum_MAG_07__testmultiplegenomes.RAST.CDS.6959

10. N-Formyl-L-Kynurenine Amidohydrolase, EC 3.5.1.9
   N-formyl-L-kynurenine + H2O => L-kynurenine + Formate + H+  (cytosol)
   Genes: Paraburkholderia_fungorum_MAG_07__testmultiplegenomes.RAST.CDS.6961 or Paraburkholderia_fungorum_MAG_07__testmultiplegenomes.RAST.CDS.346

11. Kynureninase, EC 3.7.1.3
   L-kynurenine + H2O => L-alanine + anthranilate + H+  (cytosol)
   Genes: Paraburkholderia_fungorum_MAG_07__testmultiplegenomes.RAST.CDS.8529 or Paraburkholderia_fungorum_MAG_07__testmultiplegenomes.RAST.CDS.6960

12. Kynurenine 3-Monooxygenase, EC 1.14.13.9
   L-kynurenine + H+ + NADPH + O2 => H2O + 3-hydroxy-L-kynurenine + NADP+  (cytosol)
   Genes: Paraburkholderia_fungorum_MAG_07__testmultiplegenomes.RAST.CDS.2566

13. 3-Hydroxy-L-Kynurenine Hydrolase, EC 3.7.1.3
   H2O + 3-hydroxy-L-kynurenine => 3-hydroxyanthranilate + L-alanine  (cytosol)
   Genes: Paraburkholderia_fungorum_MAG_07__testmultiplegenomes.RAST.CDS.8529 or Paraburkholderia_fungorum_MAG_07__testmultiplegenomes.RAST.CDS.6960

14. 3-Hydroxyanthranilate 3, 4-Dioxygenase, EC 1.13.11.6
   3-hydroxyanthranilate + O2 => cis,cis-2-amino-3-(3-oxoprop-1-enyl)but-2-enedioate + H+  (cytosol)
   Genes: Paraburkholderia_fungorum_MAG_07__testmultiplegenomes.RAST.CDS.8531

15. anthranilate synthase 2, EC 4.1.3.27
   chorismate + Ammonium => anthranilate + H2O + H+ + Pyruvate  (cytosol)
   Genes: Paraburkholderia_fungorum_MAG_07__testmultiplegenomes.RAST.CDS.6194 and Paraburkholderia_fungorum_MAG_07__testmultiplegenomes.RAST.CDS.6193

16. indolepyruvate ferredoxin oxidoreductase
   CoA + Oxidized ferredoxin + H+ + Indolepyruvate <=> CO2 + Reduced ferredoxin + S-2-(indol-3-yl)acetyl-CoA  (cytosol)
   Genes: Paraburkholderia_fungorum_MAG_07__testmultiplegenomes.RAST.CDS.4386 or Paraburkholderia_fungorum_MAG_07__testmultiplegenomes.RAST.CDS.7814 or Paraburkholderia_fungorum_MAG_07__testmultiplegenomes.RAST.CDS.3029 or Paraburkholderia_fungorum_MAG_07__testmultiplegenomes.RAST.CDS.3124